CYP4Z2P
Organism: Homo sapiens
Evidence: text mining, prediction, high-throughput screens or automatic expansion of pathway diagrams; not curated as such by hand
Identifier: Q8N1L4
Protein name: Putative inactive cytochrome P450 family member 4Z2

Text-mined or predicted regulation:
Transcription factors without a cited paper, each regulates transcription of CYP4Z2P: CTCF, EGR1, FOXA1 [PAZAR, DoRothEA confidence D]

Intercellular roles and location: transmembrane, transmembrane predicted